Pyridoxal 5'-phosphate salvage in Trema orientale

Class: Cofactor metabolism. Proteins placed by automatic annotation (unreviewed entries).

Sub-pathway: pyridoxal 5'-phosphate from pyridoxamine 5'-phosphate
Step 1 of 1: NAD(P)H-hydrate epimerase (EC 5.1.99.6). Genes: TorRG33x02_256780 (A0A2P5DB55)
  (6R)-NADHX = (6S)-NADHX [RHEA:32215]
  (6R)-NADPHX = (6S)-NADPHX [RHEA:32227]

Not placed at a step:
Other members. Genes: TorRG33x02_070240 (A0A2P5FHL4)
